superpathway of phospholipid biosynthesis II (plants) in Fistulifera solaris
Subsystem of phaeogem Fistulifera solaris, a genome-scale metabolic model of Fistulifera solaris. It holds 3 reactions and 5 genes.

reaction | equation | compartment | EC | gene rule | PMID
CDP-diacylglycerol--inositol 3-phosphatidyltransferase | a CDP-diacylglycerol + myo-inositol → a 1-phosphatidyl-1D-myo-inositol + CMP + H+ | cytosol | - | FisN_5Hu065 | -
CDP-diacylglycerol-L-serine O-phosphatidyltransferase | a CDP-diacylglycerol + L-serine → CMP + a phosphatidylserine + H+ | cytosol | - | FisN_19Lh139 and FisN_19Hh139 | -
L-1-phosphatidylethanolamine:L-serine phosphatidyltransferase | a phosphatidylethanolamine + L-serine ⇌ ethanolamine + a phosphatidylserine | cytosol | - | FisN_4Lh419 and FisN_4Hh419 | -